Cricetulus griseus_GCF_000223135.1.seed (wupeng1998/PEAR): Fatty acid elongation
Organism: Cricetulus griseus
19 reactions and 15 genes.
The model file names no subsystems; reactions are grouped by the subsystem or pathway that their identifiers have in BiGG, VMH, KEGG or MetaCyc, so a group may be only a fragment of its pathway.

- Acetyl-CoA + Hexanoyl-CoA <-> CoA + 3-Oxooctanoyl-CoA in the cytosol. Hexanoyl-CoA:acetyl-CoA C-acyltransferase (EC 2.3.1.16), encoded by XP_003505876.2 or XP_003497068.1 or XP_003496559.1 or XP_035313932.1 or XP_027294785.1.
- NADH + H+ + 3-Oxooctanoyl-CoA -> NAD + (S)-Hydroxyoctanoyl-CoA in the cytosol. (S)-Hydroxyoctanoyl-CoA:NAD+ oxidoreductase (EC 1.1.1.211, 1.1.1.35), no gene assigned.
- (S)-Hydroxyoctanoyl-CoA <-> H2O + (2E)-Octenoyl-CoA in the cytosol. (S)-Hydroxyoctanoyl-CoA hydro-lyase (EC 4.2.1.17, 4.2.1.74), encoded by XP_007611087.1 or XP_003515014.2 or XP_003496445.1 or XP_035293052.1 or XP_003504267.1.
- Acetyl-CoA + Octanoyl-CoA <-> CoA + 3-Oxodecanoyl-CoA in the cytosol. Octanoyl-CoA:acetyl-CoA C-acyltransferase (EC 2.3.1.16), encoded by XP_003505876.2 or XP_003497068.1 or XP_003496559.1 or XP_003505876.2 or XP_003497068.1 or XP_003496559.1 or XP_035313932.1 or XP_027294785.1.
- NADH + H+ + 3-Oxodecanoyl-CoA -> NAD + (S)-Hydroxydecanoyl-CoA in the cytosol. (S)-Hydroxydecanoyl-CoA:NAD+ oxidoreductase (EC 1.1.1.211, 1.1.1.35), no gene assigned.
- (S)-Hydroxydecanoyl-CoA <-> H2O + (2E)-Decenoyl-CoA in the cytosol. (S)-Hydroxydecanoyl-CoA hydro-lyase (EC 4.2.1.17, 4.2.1.74), encoded by XP_007611087.1 or XP_003515014.2 or XP_003496445.1 or XP_035293052.1 or XP_003504267.1.
- Acetyl-CoA + Myristoyl-CoA <-> CoA + 3-Oxopalmitoyl-CoA in the cytosol. myristoyl-CoA:acetylCoA C-myristoyltransferase (EC 2.3.1.155, 2.3.1.16), encoded by XP_003505876.2 or XP_003497068.1 or XP_003496559.1 or XP_035313932.1 or XP_027294785.1.
- NADH + H+ + 3-Oxopalmitoyl-CoA -> NAD + (S)-3-Hydroxyhexadecanoyl-CoA in the cytosol. (S)-3-Hydroxyhexadecanoyl-CoA:NAD+ oxidoreductase (EC 1.1.1.211, 1.1.1.35), no gene assigned.
- (S)-3-Hydroxyhexadecanoyl-CoA <-> H2O + (2E)-Hexadecenoyl-CoA in the cytosol. (S)-3-Hydroxyhexadecanoyl-CoA hydro-lyase (EC 4.2.1.17, 4.2.1.74), encoded by XP_007611087.1 or XP_003515014.2 or XP_003496445.1 or XP_035293052.1 or XP_003504267.1.
- Acetyl-CoA + Decanoyl-CoA <-> CoA + 3-Oxododecanoyl-CoA in the cytosol. Decanoyl-CoA:acetyl-CoA C-acyltransferase (EC 2.3.1.16), encoded by XP_003505876.2 or XP_003497068.1 or XP_003496559.1 or XP_035313932.1 or XP_027294785.1 or XP_003505876.2 or XP_003497068.1 or XP_003496559.1.
- NADH + H+ + 3-Oxododecanoyl-CoA -> NAD + (S)-3-Hydroxydodecanoyl-CoA in the cytosol. (S)-3-Hydroxydodecanoyl-CoA:NAD+ oxidoreductase (EC 1.1.1.211, 1.1.1.35), no gene assigned.
- (S)-3-Hydroxydodecanoyl-CoA <-> H2O + (2E)-Dodecenoyl-CoA in the cytosol. (S)-3-Hydroxydodecanoyl-CoA hydro-lyase (EC 4.2.1.17, 4.2.1.74), encoded by XP_007611087.1 or XP_003515014.2 or XP_003496445.1 or XP_035293052.1 or XP_003504267.1.
- NAD + (S)-Hydroxyhexanoyl-CoA <-> NADH + H+ + 3-Oxohexanoyl-CoA in the cytosol. (S)-Hydroxyhexanoyl-CoA:NAD+ oxidoreductase (EC 1.1.1.211, 1.1.1.35), encoded by XP_003504267.1.
- Acetyl-CoA + Butyryl-CoA <-> CoA + 3-Oxohexanoyl-CoA in the cytosol. butanoyl-CoA:acetyl-CoA C-butanoyltransferase (EC 2.3.1.16, 2.3.1.9), encoded by XP_003505876.2 or XP_003497068.1 or XP_003496559.1 or XP_003505876.2 or XP_035315930.1 or XP_016831399.1 or XP_003503105.1 or XP_003508838.1 or XP_035313932.1 or XP_027294785.1.
- H2O + Palmitoyl-CoA -> CoA + H+ + Palmitate in the cytosol. Palmitoyl-CoA hydrolase (EC 3.1.2.2, 3.1.2.22), encoded by XP_003504633.5.
- (S)-Hydroxyhexanoyl-CoA <-> H2O + (2E)-Hexenoyl-CoA in the cytosol. (S)-Hydroxyhexanoyl-CoA hydro-lyase (EC 4.2.1.-, 4.2.1.17, 4.2.1.74), encoded by XP_007611087.1 or XP_003515014.2 or XP_003496445.1 or XP_035293052.1 or XP_003504267.1.
- Acetyl-CoA + Lauroyl-CoA <-> CoA + 3-Oxotetradecanoyl-CoA in the cytosol. Lauroyl-CoA:acetyl-CoA C-acyltransferase (EC 2.3.1.16), encoded by XP_003505876.2 or XP_003497068.1 or XP_003496559.1 or XP_003505876.2 or XP_003497068.1 or XP_003496559.1.
- NADH + H+ + 3-Oxotetradecanoyl-CoA -> NAD + (S)-3-Hydroxytetradecanoyl-CoA in the cytosol. (S)-3-Hydroxytetradecanoyl-CoA:NAD+ oxidoreductase (EC 1.1.1.211, 1.1.1.35), no gene assigned.
- (S)-3-Hydroxytetradecanoyl-CoA <-> H2O + (2E)-Tetradecenoyl-CoA in the cytosol. (S)-3-Hydroxytetradecanoyl-CoA hydro-lyase (EC 4.2.1.17, 4.2.1.74), encoded by XP_007611087.1 or XP_003515014.2 or XP_003496445.1 or XP_035293052.1 or XP_003504267.1.

Genes: XP_003505876.2, XP_003497068.1, XP_003496559.1, XP_035313932.1, XP_027294785.1, XP_007611087.1, XP_003515014.2, XP_003496445.1, XP_035293052.1, XP_003504267.1, XP_003504633.5, XP_035315930.1, XP_016831399.1, XP_003503105.1, XP_003508838.1